IMP biosynthesis via salvage pathway in Methanocaldococcus lauensis

Class: Purine metabolism. Proteins placed by automatic annotation (unreviewed entries).

Sub-pathway: IMP from hypoxanthine
Step 1 of 1: hypoxanthine phosphoribosyltransferase (EC 2.4.2.8). Genes: hpt (MLAUSG7_1446, A0A8D6PYW1)
  GMP + diphosphate = guanine + 5-phospho-alpha-D-ribose 1-diphosphate [RHEA:25424]
  IMP + diphosphate = hypoxanthine + 5-phospho-alpha-D-ribose 1-diphosphate [RHEA:17973]
